RNA processing > pre-mRNA splicing > U2-type-intron-specific major spliceosome > U2 small nuclear ribonucleoprotein particle (snRNP) > splicing factor 3A complex
Carpinus fangiana, MapMan bin assignment (PLAZA 5.0)

Identifier: 16.2.1.2.3
Parent bin: RNA processing > pre-mRNA splicing > U2-type-intron-specific major spliceosome > U2 small nuclear ribonucleoprotein particle (snRNP)
Child terms with annotated genes: RNA processing > pre-mRNA splicing > U2-type-intron-specific major spliceosome > U2 small nuclear ribonucleoprotein particle (snRNP) > splicing factor 3A complex > component SF3A1 (2); RNA processing > pre-mRNA splicing > U2-type-intron-specific major spliceosome > U2 small nuclear ribonucleoprotein particle (snRNP) > splicing factor 3A complex > component SF3A2 (1); RNA processing > pre-mRNA splicing > U2-type-intron-specific major spliceosome > U2 small nuclear ribonucleoprotein particle (snRNP) > splicing factor 3A complex > component SF3A3 (2)

RNA processing > pre-mRNA splicing > U2-type-intron-specific major spliceosome > U2 small nuclear ribonucleoprotein particle (snRNP) > splicing factor 3A complex > component SF3A1 (2):
- Cfa010375
- Cfa024090

RNA processing > pre-mRNA splicing > U2-type-intron-specific major spliceosome > U2 small nuclear ribonucleoprotein particle (snRNP) > splicing factor 3A complex > component SF3A2 (1):
- Cfa021476

RNA processing > pre-mRNA splicing > U2-type-intron-specific major spliceosome > U2 small nuclear ribonucleoprotein particle (snRNP) > splicing factor 3A complex > component SF3A3 (2):
Cfa023976, Cfa016252
